Chlorocyclohexane and chlorobenzene degradation - Delftia acidovorans
KEGG pathway dac00361
Organism: Delftia acidovorans (Prokaryotes > Bacteria > Betaproteobacteria > Delftia)
The steps and any description are KEGG's general ones. This genome's genes are matched to them by orthology.
Class: Metabolism > Xenobiotics biodegradation and metabolism

[Reactions]
  Chloranil => Tetrachlorohydroquinone. Tetrachlorohydroquinone + NAD+ <=> Chloranil + NADH + H+ (R11585, EC 1.1.1.404). Catalysed by tetrachlorobenzoquinone reductase: Daci_0965.
  1,3,4,6-Tetrachloro-1,4-cyclohexadiene => 2,4,5-Trichloro-2,5-cyclohexadiene-1-ol. 1,3,4,6-Tetrachloro-1,4-cyclohexadiene + H2O <=> 2,4,5-Trichloro-2,5-cyclohexadiene-1-ol + Hydrochloric acid (R05369, EC 3.8.1.5). Catalysed by haloalkane dehalogenase: Daci_4809.
  2,4,5-Trichloro-2,5-cyclohexadiene-1-ol => 2,5-Dichloro-2,5-cyclohexadiene-1,4-diol. 2,4,5-Trichloro-2,5-cyclohexadiene-1-ol + H2O <=> 2,5-Dichloro-2,5-cyclohexadiene-1,4-diol + Hydrochloric acid (R05370, EC 3.8.1.5). Catalysed by haloalkane dehalogenase: Daci_4809.
  Benzene-1,2,4-triol => 2-Maleylacetate. Benzene-1,2,4-triol + Oxygen <=> 2-Maleylacetate (R03891, EC 1.13.11.37). Catalysed by hydroxyquinol 1,2-dioxygenase: Daci_3128.
  2,5-Dichloro-carboxymethylenebut-2-en-4-olide => 2,5-Dichloro-4-oxohex-2-enedioate. 2,5-Dichloro-carboxymethylenebut-2-en-4-olide + H2O <=> 2,5-Dichloro-4-oxohex-2-enedioate (R06835, EC 3.1.1.45). Catalysed by carboxymethylenebutenolidase: Daci_5324.
  Chloroacetic acid => Glycolate. Chloroacetic acid + H2O <=> Glycolate + Hydrochloric acid (R05287, EC 3.8.1.3). Catalysed by haloacetate dehalogenase: Daci_4283.
  cis-2-Chloro-4-carboxymethylenebut-2-en-1,4-olide => 2-Chloromaleylacetate. cis-2-Chloro-4-carboxymethylenebut-2-en-1,4-olide + H2O <=> 2-Chloromaleylacetate (R05511, EC 3.1.1.45). Catalysed by carboxymethylenebutenolidase: Daci_5324.
  trans-4-Carboxymethylenebut-2-en-4-olide => 2-Maleylacetate. trans-4-Carboxymethylenebut-2-en-4-olide + H2O <=> 2-Maleylacetate (R06838, EC 3.1.1.45). Catalysed by carboxymethylenebutenolidase: Daci_5324.
  4-Chlorocatechol => 3-Chloro-cis,cis-muconate. 4-Chlorocatechol + Oxygen <=> 3-Chloro-cis,cis-muconate (R04258, EC 1.13.11.1). Catalysed by catechol 1,2-dioxygenase: Daci_1867.
  cis-4-Carboxymethylenebut-2-en-4-olide => 2-Maleylacetate. cis-4-Carboxymethylenebut-2-en-4-olide + H2O <=> 2-Maleylacetate (R03893, EC 3.1.1.45). Catalysed by carboxymethylenebutenolidase: Daci_5324.
  3-Chloro-cis,cis-muconate => Protoanemonin. 3-Chloro-cis,cis-muconate <=> Protoanemonin + Hydrochloric acid + CO2 (R05390, EC 5.5.1.1). Catalysed by muconate cycloisomerase: Daci_1870.
  Protoanemonin => cis-Acetylacrylate. Protoanemonin + H2O <=> cis-Acetylacrylate (R05510, EC 3.1.1.45). Catalysed by carboxymethylenebutenolidase: Daci_5324.
  beta-1,2,3,4,5,6-Hexachlorocyclohexane => beta-2,3,4,5,6-Pentachlorocyclohexanol. beta-1,2,3,4,5,6-Hexachlorocyclohexane + H2O <=> beta-2,3,4,5,6-Pentachlorocyclohexanol + Hydrochloric acid (R07669, EC 3.8.1.5). Catalysed by haloalkane dehalogenase: Daci_4809.
  beta-2,3,4,5,6-Pentachlorocyclohexanol => beta-2,3,5,6-Tetrachloro-1,4-cyclohexanediol. beta-2,3,4,5,6-Pentachlorocyclohexanol + H2O <=> beta-2,3,5,6-Tetrachloro-1,4-cyclohexanediol + Hydrochloric acid (R07670, EC 3.8.1.5). Catalysed by haloalkane dehalogenase: Daci_4809.
  Tetrachlorocatechol => Tetrachloro-cis,cis-muconate. Tetrachlorocatechol + Oxygen <=> Tetrachloro-cis,cis-muconate (R09134, EC 1.13.11.1). Catalysed by catechol 1,2-dioxygenase: Daci_1867.
  2,3,5-Trichlorodienelactone => 2,3,5-Trichloromaleylacetate. 2,3,5-Trichlorodienelactone + H2O <=> 2,3,5-Trichloromaleylacetate (R09136, EC 3.1.1.45). Catalysed by carboxymethylenebutenolidase: Daci_5324.
